Biosynthesis of amino acids in Saccharomyces cerevisiae S288C (part 1 of 2)
Subsystem of ecModel (Yeast-Species-GEMs, ec_Saccharomyces_cerevisiae_GEM), a genome-scale metabolic model of Saccharomyces cerevisiae S288C. It holds 355 reactions and 125 genes.

reaction | equation | compartment | EC | gene rule | PMID
2-deoxy-D-arabino-heptulosonate 7-phosphate synthetase (arm) | D-erythrose 4-phosphate + H2O + phosphoenolpyruvate -> pmet_r_0020 | mitochondrion | - | ARO3 or ARO4 | -
2-deoxy-D-arabino-heptulosonate 7-phosphate synthetase (No1) | pmet_r_0020 [mitochondrion] + 2.3742e-05 prot_P14843 [cytoplasm] -> 7-phospho-2-dehydro-3-deoxy-D-arabino-heptonic acid [mitochondrion] + phosphate [mitochondrion] | several | - | ARO3 | -
2-deoxy-D-arabino-heptulosonate 7-phosphate synthetase (No2) | pmet_r_0020 [mitochondrion] + 2.3742e-05 prot_P32449 [cytoplasm] -> 7-phospho-2-dehydro-3-deoxy-D-arabino-heptonic acid [mitochondrion] + phosphate [mitochondrion] | several | - | ARO4 | -
2-methylcitrate synthase (No1) | H2O [mitochondrion] + oxaloacetate [mitochondrion] + propionyl-CoA [mitochondrion] + 1.6633e-06 prot_P43635 [cytoplasm] -> 2-methylcitrate [mitochondrion] + CoA [mitochondrion] + H+ [mitochondrion] | several | - | CIT3 | -
2-oxo-4-methyl-3-carboxypentanoate decarboxylation (arm) | (2S)-2-isopropyl-3-oxosuccinate + H+ -> pmet_r_0030 | mitochondrion | - | BAT1 or BAT2 | -
2-oxo-4-methyl-3-carboxypentanoate decarboxylation (No1) | 2.2474e-07 prot_P38891 [cytoplasm] + pmet_r_0030 [mitochondrion] -> 4-methyl-2-oxopentanoate [mitochondrion] + CO2 [mitochondrion] | several | - | BAT1 | -
leucine transaminase (reversible) (arm) | 4-methyl-2-oxopentanoate + L-glutamate -> pmet_r_0700_REV | mitochondrion | - | BAT1 or BAT2 | -
leucine transaminase (reversible) (No1) | 2.584e-07 prot_P38891 [cytoplasm] + pmet_r_0700_REV [mitochondrion] -> 2-oxoglutarate [mitochondrion] + L-leucine [mitochondrion] | several | - | BAT1 | -
isoleucine transaminase (arm) | 2-oxoglutarate + L-isoleucine -> pmet_r_0664 | mitochondrion | - | BAT1 or BAT2 | -
isoleucine transaminase (No1) | 2.584e-07 prot_P38891 [cytoplasm] + pmet_r_0664 [mitochondrion] -> (S)-3-methyl-2-oxopentanoate [mitochondrion] + L-glutamate [mitochondrion] | several | - | BAT1 | -
isoleucine transaminase (reversible) (arm) | (S)-3-methyl-2-oxopentanoate + L-glutamate -> pmet_r_0664_REV | mitochondrion | - | BAT1 or BAT2 | -
isoleucine transaminase (reversible) (No1) | 2.584e-07 prot_P38891 [cytoplasm] + pmet_r_0664_REV [mitochondrion] -> 2-oxoglutarate [mitochondrion] + L-isoleucine [mitochondrion] | several | - | BAT1 | -
L-alanine transaminase (arm) | 2-oxoglutarate + L-alanine -> pmet_r_0674 | mitochondrion | - | ALT2 or ALT1 | -
L-alanine transaminase (No1) | pmet_r_0674 [mitochondrion] + 4.5612e-05 prot_P52892 [cytoplasm] -> L-glutamate [mitochondrion] + pyruvate [mitochondrion] | several | - | ALT2 | -
acteylornithine transaminase (No1) | 2-acetamido-5-oxopentanoate [mitochondrion] + L-glutamate [mitochondrion] + 3.215e-05 prot_P18544 [cytoplasm] -> 2-oxoglutarate [mitochondrion] + N(2)-acetyl-L-ornithine [mitochondrion] | several | - | ARG8 | -
L-erythro-4-hydroxyglutamate:2-oxoglutarate aminotransferase (No1) | 2-oxoglutarate [mitochondrion] + erythro-4-hydroxy-L-glutamic acid [mitochondrion] + 8.6266e-07 prot_Q01802 [cytoplasm] -> 4-hydroxy-2-oxoglutarate [mitochondrion] + L-glutamate [mitochondrion] | several | - | AAT1 | -
aspartate transaminase (No1) | L-glutamate [mitochondrion] + oxaloacetate [mitochondrion] + 4.8393e-07 prot_Q01802 [cytoplasm] -> 2-oxoglutarate [mitochondrion] + L-aspartate [mitochondrion] | several | - | AAT1 | -
leucine transaminase (arm) | 2-oxoglutarate + L-leucine -> pmet_r_0700 | mitochondrion | - | BAT1 or BAT2 | -
leucine transaminase (No1) | 3.0933e-07 prot_P38891 [cytoplasm] + pmet_r_0700 [mitochondrion] -> 4-methyl-2-oxopentanoate [mitochondrion] + L-glutamate [mitochondrion] | several | - | BAT1 | -
N-acteylglutamate synthase (arm) | acetyl-CoA + L-glutamate -> pmet_r_0761 | mitochondrion | - | ARG2 or ARG7 | -
N-acteylglutamate synthase (No1) | pmet_r_0761 [mitochondrion] + 1.1273e-06 prot_P40360 [cytoplasm] -> CoA [mitochondrion] + H+ [mitochondrion] + N-acetyl-L-glutamate [mitochondrion] | several | - | ARG2 | -
acetylglutamate kinase (No1) | ATP [mitochondrion] + N-acetyl-L-glutamate [mitochondrion] + 3.6075e-05 prot_Q01217 [cytoplasm] -> ADP [mitochondrion] + N-acetyl-L-gamma-glutamyl phosphate [mitochondrion] | several | - | ARG56 | -
N-acetyl-g-glutamyl-phosphate reductase (No1) | H+ [mitochondrion] + N-acetyl-L-gamma-glutamyl phosphate [mitochondrion] + NADPH [mitochondrion] + 3.6075e-05 prot_Q01217 [cytoplasm] -> 2-acetamido-5-oxopentanoate [mitochondrion] + NADP(+) [mitochondrion] + phosphate [mitochondrion] | several | - | ARG56 | -
isocitrate dehydrogenase (arm) | isocitrate + NADP(+) -> pmet_r_2131 | mitochondrion | - | IDP1 or IDP2 or IDP3 | -
isocitrate dehydrogenase (No1) | 4.7646e-06 prot_P21954 [cytoplasm] + pmet_r_2131 [mitochondrion] -> 2-oxoglutarate [mitochondrion] + CO2 [mitochondrion] + NADPH [mitochondrion] | several | - | IDP1 | -
valine transaminase, mitochondiral (arm) | 2-oxoglutarate + L-valine -> pmet_r_1088 | mitochondrion | - | BAT1 or BAT2 | -
valine transaminase, mitochondiral (No1) | 2.2474e-07 prot_P38891 [cytoplasm] + pmet_r_1088 [mitochondrion] -> 3-methyl-2-oxobutanoate [mitochondrion] + L-glutamate [mitochondrion] | several | - | BAT1 | -
2-isopropylmalate synthase (arm) | 3-methyl-2-oxobutanoate + acetyl-CoA + H2O -> pmet_r_0025 | mitochondrion | - | LEU4 or LEU9 | -
2-isopropylmalate synthase (No1) | 2.0143e-05 prot_P06208 [cytoplasm] + pmet_r_0025 [mitochondrion] -> 2-isopropylmalate [mitochondrion] + CoA [mitochondrion] + H+ [mitochondrion] | several | - | LEU4 | -
2-isopropylmalate synthase (No2) | 2.0143e-05 prot_Q12166 [cytoplasm] + pmet_r_0025 [mitochondrion] -> 2-isopropylmalate [mitochondrion] + CoA [mitochondrion] + H+ [mitochondrion] | several | - | LEU9 | -
valine transaminase, mitochondiral (reversible) (arm) | 3-methyl-2-oxobutanoate + L-glutamate -> pmet_r_1088_REV | mitochondrion | - | BAT1 or BAT2 | -
valine transaminase, mitochondiral (reversible) (No1) | 2.584e-07 prot_P38891 [cytoplasm] + pmet_r_1088_REV [mitochondrion] -> 2-oxoglutarate [mitochondrion] + L-valine [mitochondrion] | several | - | BAT1 | -
homocitrate synthase (arm) | 2-oxoglutarate + acetyl-CoA + H2O -> pmet_r_1838 | mitochondrion | - | LYS21 or LYS20 | -
homocitrate synthase (No1) | 0.00045021 prot_Q12122 [cytoplasm] + pmet_r_1838 [mitochondrion] -> CoA [mitochondrion] + H+ [mitochondrion] + homocitrate [mitochondrion] | several | - | LYS21 | -
2-methylcitrate dehydratase (No1) | homocitrate [mitochondrion] + 0.00011111 prot_P49367 [cytoplasm] -> but-1-ene-1,2,4-tricarboxylic acid [mitochondrion] + H2O [mitochondrion] | several | - | LYS4 | -
homoacontinate hydratase (arm) | but-1-ene-1,2,4-tricarboxylic acid + H2O -> pmet_r_0542 | mitochondrion | - | LYS4 or ACO2 or ACO1 | -
homoacontinate hydratase (No1) | 0.00011111 prot_P49367 [cytoplasm] + pmet_r_0542 [mitochondrion] -> homoisocitrate [mitochondrion] | several | - | LYS4 | -
homoisocitrate dehydrogenase (No1) | homoisocitrate [mitochondrion] + NAD [mitochondrion] + 1.634e-05 prot_P40495 [cytoplasm] -> 2-oxoadipic acid [mitochondrion] + CO2 [mitochondrion] + H+ [mitochondrion] + NADH [mitochondrion] | several | - | LYS12 | -
homoacontinate hydratase (reversible) (arm) | homoisocitrate -> pmet_r_0542_REV | mitochondrion | - | LYS4 or ACO2 or ACO1 | -
homoacontinate hydratase (reversible) (No1) | 0.00011111 prot_P49367 [cytoplasm] + pmet_r_0542_REV [mitochondrion] -> but-1-ene-1,2,4-tricarboxylic acid [mitochondrion] + H2O [mitochondrion] | several | - | LYS4 | -
2-methylcitrate dehydratase (reversible) (No1) | but-1-ene-1,2,4-tricarboxylic acid [mitochondrion] + H2O [mitochondrion] + 0.00011111 prot_P49367 [cytoplasm] -> homocitrate [mitochondrion] | several | - | LYS4 | -
homoacontinate hydratase (reversible) (No2) | 2.9551e-10 prot_P39533 [cytoplasm] + pmet_r_0542_REV [mitochondrion] -> but-1-ene-1,2,4-tricarboxylic acid [mitochondrion] + H2O [mitochondrion] | several | - | ACO2 | -
homoacontinate hydratase (reversible) (No3) | 2.4331e-06 prot_P19414 [cytoplasm] + pmet_r_0542_REV [mitochondrion] -> but-1-ene-1,2,4-tricarboxylic acid [mitochondrion] + H2O [mitochondrion] | several | - | ACO1 | -
homoacontinate hydratase (No2) | 0.00037037 prot_P39533 [cytoplasm] + pmet_r_0542 [mitochondrion] -> homoisocitrate [mitochondrion] | several | - | ACO2 | -
homoacontinate hydratase (No3) | 2.4331e-06 prot_P19414 [cytoplasm] + pmet_r_0542 [mitochondrion] -> homoisocitrate [mitochondrion] | several | - | ACO1 | -
homocitrate synthase (No2) | 0.00045021 prot_P48570 [cytoplasm] + pmet_r_1838 [mitochondrion] -> CoA [mitochondrion] + H+ [mitochondrion] + homocitrate [mitochondrion] | several | - | LYS20 | -
valine transaminase, mitochondiral (reversible) (No2) | 2.584e-07 prot_P47176 [cytoplasm] + pmet_r_1088_REV [mitochondrion] -> 2-oxoglutarate [mitochondrion] + L-valine [mitochondrion] | several | - | BAT2 | -
ornithine transacetylase (No1) | L-glutamate [mitochondrion] + N(2)-acetyl-L-ornithine [mitochondrion] + 1.3291e-05 prot_Q04728 [cytoplasm] -> N-acetyl-L-glutamate [mitochondrion] + ornithine [mitochondrion] | several | - | ARG7 | -
N-acteylglutamate synthase (reversible) (arm) | CoA + H+ + N-acetyl-L-glutamate -> pmet_r_0761_REV | mitochondrion | - | ARG2 or ARG7 | -
N-acteylglutamate synthase (reversible) (No1) | 1.1273e-06 prot_P40360 [cytoplasm] + pmet_r_0761_REV [mitochondrion] -> acetyl-CoA [mitochondrion] + L-glutamate [mitochondrion] | several | - | ARG2 | -
citrate synthase (arm) | acetyl-CoA + H2O + oxaloacetate -> pmet_r_0300 | mitochondrion | - | CIT2 or CIT1 or CIT3 | -
citrate synthase (No1) | pmet_r_0300 [mitochondrion] + 2.4802e-05 prot_P08679 [cytoplasm] -> citrate [mitochondrion] + CoA [mitochondrion] + H+ [mitochondrion] | several | - | CIT2 | -
citrate to cis-aconitate(3-) (arm) | citrate -> pmet_r_0302 | mitochondrion | - | ACO2 or ACO1 | -
citrate to cis-aconitate(3-) (No1) | 2.9551e-10 prot_P39533 [cytoplasm] + pmet_r_0302 [mitochondrion] -> cis-aconitate [mitochondrion] + H2O [mitochondrion] | several | - | ACO2 | -
cis-aconitate(3-) to isocitrate (arm) | cis-aconitate + H2O -> pmet_r_0280 | mitochondrion | - | ACO2 or ACO1 | -
cis-aconitate(3-) to isocitrate (No1) | pmet_r_0280 [mitochondrion] + 2.9551e-10 prot_P39533 [cytoplasm] -> isocitrate [mitochondrion] | several | - | ACO2 | -
isocitrate dehydrogenase (NAD+) (No1) | isocitrate [mitochondrion] + NAD [mitochondrion] + 9.2593e-06 prot_P28241 [cytoplasm] + 9.2593e-06 prot_P28834 [cytoplasm] -> 2-oxoglutarate [mitochondrion] + CO2 [mitochondrion] + NADH [mitochondrion] | several | - | IDH1 and IDH2 | -
cis-aconitate(3-) to isocitrate (reversible) (arm) | isocitrate -> pmet_r_0280_REV | mitochondrion | - | ACO2 or ACO1 | -
cis-aconitate(3-) to isocitrate (reversible) (No1) | 2.9551e-10 prot_P39533 [cytoplasm] + pmet_r_0280_REV [mitochondrion] -> cis-aconitate [mitochondrion] + H2O [mitochondrion] | several | - | ACO2 | -
citrate to cis-aconitate(3-) (reversible) (arm) | cis-aconitate + H2O -> pmet_r_0302_REV | mitochondrion | - | ACO2 or ACO1 | -
citrate to cis-aconitate(3-) (reversible) (No1) | 2.9551e-10 prot_P39533 [cytoplasm] + pmet_r_0302_REV [mitochondrion] -> citrate [mitochondrion] | several | - | ACO2 | -
citrate to cis-aconitate(3-) (reversible) (No2) | 2.4331e-06 prot_P19414 [cytoplasm] + pmet_r_0302_REV [mitochondrion] -> citrate [mitochondrion] | several | - | ACO1 | -
cis-aconitate(3-) to isocitrate (reversible) (No2) | 2.4331e-06 prot_P19414 [cytoplasm] + pmet_r_0280_REV [mitochondrion] -> cis-aconitate [mitochondrion] + H2O [mitochondrion] | several | - | ACO1 | -
cis-aconitate(3-) to isocitrate (No2) | pmet_r_0280 [mitochondrion] + 2.4331e-06 prot_P19414 [cytoplasm] -> isocitrate [mitochondrion] | several | - | ACO1 | -
citrate to cis-aconitate(3-) (No2) | 2.4331e-06 prot_P19414 [cytoplasm] + pmet_r_0302 [mitochondrion] -> cis-aconitate [mitochondrion] + H2O [mitochondrion] | several | - | ACO1 | -
citrate synthase (No2) | pmet_r_0300 [mitochondrion] + 1.6633e-06 prot_P00890 [cytoplasm] -> citrate [mitochondrion] + CoA [mitochondrion] + H+ [mitochondrion] | several | - | CIT1 | -
citrate synthase (No3) | 1.6633e-06 prot_P43635 [cytoplasm] + pmet_r_0300 [mitochondrion] -> citrate [mitochondrion] + CoA [mitochondrion] + H+ [mitochondrion] | several | - | CIT3 | -
L-alanine transaminase (reversible) (arm) | L-glutamate + pyruvate -> pmet_r_0674_REV | mitochondrion | - | ALT2 or ALT1 | -
L-alanine transaminase (reversible) (No1) | 3.215e-05 prot_P52892 [cytoplasm] + pmet_r_0674_REV [mitochondrion] -> 2-oxoglutarate [mitochondrion] + L-alanine [mitochondrion] | several | - | ALT2 | -
L-alanine transaminase (reversible) (No2) | 3.215e-05 prot_P52893 [cytoplasm] + pmet_r_0674_REV [mitochondrion] -> 2-oxoglutarate [mitochondrion] + L-alanine [mitochondrion] | several | - | ALT1 | -
N-acteylglutamate synthase (reversible) (No2) | 1.3291e-05 prot_Q04728 [cytoplasm] + pmet_r_0761_REV [mitochondrion] -> acetyl-CoA [mitochondrion] + L-glutamate [mitochondrion] | several | - | ARG7 | -
valine transaminase, mitochondiral (No2) | 2.2474e-07 prot_P47176 [cytoplasm] + pmet_r_1088 [mitochondrion] -> 3-methyl-2-oxobutanoate [mitochondrion] + L-glutamate [mitochondrion] | several | - | BAT2 | -
isocitrate dehydrogenase (No2) | 4.7646e-06 prot_P41939 [cytoplasm] + pmet_r_2131 [mitochondrion] -> 2-oxoglutarate [mitochondrion] + CO2 [mitochondrion] + NADPH [mitochondrion] | several | - | IDP2 | -
isocitrate dehydrogenase (No3) | 4.7646e-06 prot_P53982 [cytoplasm] + pmet_r_2131 [mitochondrion] -> 2-oxoglutarate [mitochondrion] + CO2 [mitochondrion] + NADPH [mitochondrion] | several | - | IDP3 | -
N-acteylglutamate synthase (No2) | pmet_r_0761 [mitochondrion] + 1.3291e-05 prot_Q04728 [cytoplasm] -> CoA [mitochondrion] + H+ [mitochondrion] + N-acetyl-L-glutamate [mitochondrion] | several | - | ARG7 | -
leucine transaminase (No2) | 3.0933e-07 prot_P47176 [cytoplasm] + pmet_r_0700 [mitochondrion] -> 4-methyl-2-oxopentanoate [mitochondrion] + L-glutamate [mitochondrion] | several | - | BAT2 | -
2-aceto-2-hydroxybutanoate synthase (arm) | 2-oxobutanoate + H+ + pyruvate -> pmet_r_0016 | mitochondrion | - | (ILV6 and ILV2) or ILV2 | -
2-aceto-2-hydroxybutanoate synthase (No1) | pmet_r_0016 [mitochondrion] + 1.7253e-05 prot_P07342 [cytoplasm] + 1.7253e-05 prot_P25605 [cytoplasm] -> (S)-2-acetyl-2-hydroxybutanoate [mitochondrion] + CO2 [mitochondrion] | several | - | ILV6 and ILV2 | -
ketol-acid reductoisomerase (2-aceto-2-hydroxybutanoate) (No1) | (S)-2-acetyl-2-hydroxybutanoate [mitochondrion] + H+ [mitochondrion] + NADPH [mitochondrion] + 0.00039683 prot_P06168 [cytoplasm] -> (2R,3R)-2,3-dihydroxy-3-methylpentanoate [mitochondrion] + NADP(+) [mitochondrion] | several | - | ILV5 | -
dihydroxy-acid dehydratase (2,3-dihydroxy-3-methylpentanoate) (No1) | (2R,3R)-2,3-dihydroxy-3-methylpentanoate [mitochondrion] + 1.1111e-05 prot_P39522 [cytoplasm] -> (S)-3-methyl-2-oxopentanoate [mitochondrion] + H2O [mitochondrion] | several | - | ILV3 | -
2-aceto-2-hydroxybutanoate synthase (No2) | pmet_r_0016 [mitochondrion] + 1.7253e-05 prot_P07342 [cytoplasm] -> (S)-2-acetyl-2-hydroxybutanoate [mitochondrion] + CO2 [mitochondrion] | several | - | ILV2 | -
acetolactate synthase (arm) | H+ + 2 pyruvate -> pmet_r_0097 | mitochondrion | - | (ILV6 and ILV2) or ILV2 | -
acetolactate synthase (No1) | 3.4507e-05 prot_P07342 [cytoplasm] + 3.4507e-05 prot_P25605 [cytoplasm] + pmet_r_0097 [mitochondrion] -> 2-acetyllactic acid [mitochondrion] + CO2 [mitochondrion] | several | - | ILV6 and ILV2 | -
acetohydroxy acid isomeroreductase (No1) | 2-acetyllactic acid [mitochondrion] + H+ [mitochondrion] + NADPH [mitochondrion] + 0.00039683 prot_P06168 [cytoplasm] -> (R)-2,3-dihydroxy-3-methylbutanoate [mitochondrion] + NADP(+) [mitochondrion] | several | - | ILV5 | -
dihydroxy-acid dehydratase (2,3-dihydroxy-3-methylbutanoate) (No1) | (R)-2,3-dihydroxy-3-methylbutanoate [mitochondrion] + 1.1111e-05 prot_P39522 [cytoplasm] -> 3-methyl-2-oxobutanoate [mitochondrion] + H2O [mitochondrion] | several | - | ILV3 | -
acetolactate synthase (No2) | 3.4507e-05 prot_P07342 [cytoplasm] + pmet_r_0097 [mitochondrion] -> 2-acetyllactic acid [mitochondrion] + CO2 [mitochondrion] | several | - | ILV2 | -
L-alanine transaminase (No2) | pmet_r_0674 [mitochondrion] + 4.5612e-05 prot_P52893 [cytoplasm] -> L-glutamate [mitochondrion] + pyruvate [mitochondrion] | several | - | ALT1 | -
isoleucine transaminase (reversible) (No2) | 2.584e-07 prot_P47176 [cytoplasm] + pmet_r_0664_REV [mitochondrion] -> 2-oxoglutarate [mitochondrion] + L-isoleucine [mitochondrion] | several | - | BAT2 | -
isoleucine transaminase (No2) | 2.584e-07 prot_P47176 [cytoplasm] + pmet_r_0664 [mitochondrion] -> (S)-3-methyl-2-oxopentanoate [mitochondrion] + L-glutamate [mitochondrion] | several | - | BAT2 | -
leucine transaminase (reversible) (No2) | 2.584e-07 prot_P47176 [cytoplasm] + pmet_r_0700_REV [mitochondrion] -> 2-oxoglutarate [mitochondrion] + L-leucine [mitochondrion] | several | - | BAT2 | -
2-oxo-4-methyl-3-carboxypentanoate decarboxylation (No2) | 2.2474e-07 prot_P47176 [cytoplasm] + pmet_r_0030 [mitochondrion] -> 4-methyl-2-oxopentanoate [mitochondrion] + CO2 [mitochondrion] | several | - | BAT2 | -
4-hydroxy-L-threonine synthase (arm) | 4-(phosphonooxy)-L-threonine + H2O -> pmet_r_0069 | cytoplasm | - | RSC6 or THR4 | -
4-hydroxy-L-threonine synthase (No1) | pmet_r_0069 + 7.9365e-05 prot_P25632 -> 4-hydroxy-L-threonine + phosphate | cytoplasm | - | RSC6 | -
4-hydroxy-L-threonine synthase (No2) | pmet_r_0069 + 7.9365e-05 prot_P16120 -> 4-hydroxy-L-threonine + phosphate | cytoplasm | - | THR4 | -
cysteine synthase (No1) | hydrogen sulfide + O-acetyl-L-serine + 1.1973e-06 prot_P06106 -> acetate + H+ + L-cysteine | cytoplasm | - | MET17 | -
cystathionine gamma-synthase (arm) | L-cysteine + O-acetyl-L-homoserine -> pmet_r_0311 | cytoplasm | - | STR2 or HSU1 or YML082W | -
cystathionine gamma-synthase (No1) | pmet_r_0311 + 5.913e-06 prot_P47164 -> acetate + H+ + L-cystathionine | cytoplasm | - | STR2 | -
cystathionine b-lyase (arm) | H2O + L-cystathionine -> pmet_r_0308 | cytoplasm | - | IRC7 or STR3 | -
cystathionine b-lyase (No1) | pmet_r_0308 + 0.00030525 prot_P43623 -> ammonium + L-homocysteine + pyruvate | cytoplasm | - | IRC7 | -
5-methyltetrahydropteroyltriglutamate-homocysteine S-methyltransferase (No1) | 5-methyltetrahydropteroyltri-L-glutamic acid + L-homocysteine + 0.00084175 prot_P05694 -> L-methionine + tetrahydropteroyltri-L-glutamic acid | cytoplasm | - | MET6 | -
methionine adenosyltransferase (arm) | ATP + H2O + L-methionine -> pmet_r_0726 | cytoplasm | - | SAM2 or SAM1 | -
methionine adenosyltransferase (No1) | pmet_r_0726 + 3.1458 prot_P19358 -> diphosphate + phosphate + S-adenosyl-L-methionine | cytoplasm | - | SAM2 | -
methionine adenosyltransferase (No2) | pmet_r_0726 + 3.1458 prot_P10659 -> diphosphate + phosphate + S-adenosyl-L-methionine | cytoplasm | - | SAM1 | -
cystathionine beta-synthase (No1) | L-homocysteine + L-serine + 1.292e-05 prot_P32582 -> H2O + L-cystathionine | cytoplasm | - | CYS4 | -
cystathionine g-lyase (No1) | H2O + L-cystathionine + 0.00015347 prot_P31373 -> 2-oxobutanoate + ammonium + L-cysteine | cytoplasm | - | CYS3 | -
O-succinylhomoserine lyase (L-cysteine) (arm) | L-cysteine + O-succinyl-L-homoserine -> pmet_r_0815 | cytoplasm | - | CYS3 or STR2 or HSU1 or YML082W | -
O-succinylhomoserine lyase (L-cysteine) (No1) | 0.0018519 prot_P31373 + pmet_r_0815 -> H+ + L-cystathionine + succinate | cytoplasm | - | CYS3 | -
O-succinylhomoserine lyase (L-cysteine) (reversible) (arm) | H+ + L-cystathionine + succinate -> pmet_r_0815_REV | cytoplasm | - | CYS3 or STR2 or HSU1 or YML082W | -
O-succinylhomoserine lyase (L-cysteine) (reversible) (No1) | 0.00015347 prot_P31373 + pmet_r_0815_REV -> L-cysteine + O-succinyl-L-homoserine | cytoplasm | - | CYS3 | -
O-succinylhomoserine lyase (L-cysteine) (reversible) (No2) | 5.913e-06 prot_P47164 + pmet_r_0815_REV -> L-cysteine + O-succinyl-L-homoserine | cytoplasm | - | STR2 | -
O-succinylhomoserine lyase (L-cysteine) (reversible) (No3) | 5.913e-06 prot_Q12198 + pmet_r_0815_REV -> L-cysteine + O-succinyl-L-homoserine | cytoplasm | - | HSU1 | -
O-succinylhomoserine lyase (L-cysteine) (reversible) (No4) | 5.913e-06 prot_Q04533 + pmet_r_0815_REV -> L-cysteine + O-succinyl-L-homoserine | cytoplasm | - | YML082W | -
O-succinylhomoserine lyase (L-cysteine) (No2) | 5.913e-06 prot_P47164 + pmet_r_0815 -> H+ + L-cystathionine + succinate | cytoplasm | - | STR2 | -
O-succinylhomoserine lyase (L-cysteine) (No3) | 5.913e-06 prot_Q12198 + pmet_r_0815 -> H+ + L-cystathionine + succinate | cytoplasm | - | HSU1 | -
O-succinylhomoserine lyase (L-cysteine) (No4) | 5.913e-06 prot_Q04533 + pmet_r_0815 -> H+ + L-cystathionine + succinate | cytoplasm | - | YML082W | -
methionine synthase (No1) | 5-methyltetrahydrofolate + L-homocysteine + 0.00084175 prot_P05694 -> H+ + L-methionine + THF | cytoplasm | - | MET6 | -
glycine hydroxymethyltransferase (arm) | L-serine + THF -> pmet_r_0502 | cytoplasm | - | SHM1 or SHM2 | -
glycine hydroxymethyltransferase (No1) | pmet_r_0502 + 1.8519e-05 prot_P37292 -> 5,10-methylenetetrahydrofolate + H2O + L-glycine | cytoplasm | - | SHM1 | -
glycine hydroxymethyltransferase (reversible) (arm) | 5,10-methylenetetrahydrofolate + H2O + L-glycine -> pmet_r_0502_REV | cytoplasm | - | SHM1 or SHM2 | -
glycine hydroxymethyltransferase (reversible) (No1) | 1.7581e-05 prot_P37292 + pmet_r_0502_REV -> L-serine + THF | cytoplasm | - | SHM1 | -
L-serine deaminase (No1) | L-serine + 6.9444e-05 prot_P25379 -> ammonium + pyruvate | cytoplasm | - | CHA1 | -
pyruvate carboxylase (arm) | ATP + bicarbonate + pyruvate -> pmet_r_0958 | cytoplasm | - | PYC2 or PYC1 | -
pyruvate carboxylase (No1) | pmet_r_0958 + 4.6296e-06 prot_P32327 -> ADP + H+ + oxaloacetate + phosphate | cytoplasm | - | PYC2 | -
aspartate transaminase (reversible) (arm) | L-glutamate + oxaloacetate -> pmet_r_0216_REV | cytoplasm | - | AAT2 or AAT1 | -
aspartate transaminase (reversible) (No1) | 4.8393e-07 prot_P23542 + pmet_r_0216_REV -> 2-oxoglutarate + L-aspartate | cytoplasm | - | AAT2 | -
aspartate transaminase (arm) | 2-oxoglutarate + L-aspartate -> pmet_r_0216 | cytoplasm | - | AAT2 or AAT1 | -
aspartate transaminase (No1) | pmet_r_0216 + 8.6266e-07 prot_P23542 -> L-glutamate + oxaloacetate | cytoplasm | - | AAT2 | -
2-aminoadipate transaminase (arm) | 2-oxoadipic acid + L-glutamate -> pmet_r_0018 | cytoplasm | - | YER152C or ARO8 or BNA3 | -
2-aminoadipate transaminase (No1) | pmet_r_0018 + 1.8038e-07 prot_P10356 -> 2-oxoglutarate + L-2-aminoadipate | cytoplasm | - | YER152C | -
glutamate synthase (NADH2) (No1) | 2-oxoglutarate + H+ + L-glutamine + NADH + 8.6806e-06 prot_Q12680 -> 2 L-glutamate + NAD | cytoplasm | - | GLT1 | -
glutamate 5-kinase (arm) | ATP + L-glutamate -> pmet_r_0468 | cytoplasm | - | PRO1 or YHR033W | -
glutamate 5-kinase (No1) | pmet_r_0468 + 2.4123e-05 prot_P32264 -> ADP + L-gamma-glutamyl phosphate | cytoplasm | - | PRO1 | -
glutamate-5-semialdehyde dehydrogenase (No1) | H+ + L-gamma-glutamyl phosphate + NADPH + 6.4599e-07 prot_P54885 -> L-glutamic 5-semialdehyde + NADP(+) + phosphate | cytoplasm | - | PRO2 | -
isocitrate dehydrogenase (NADP) (arm) | isocitrate + NADP(+) -> pmet_r_0659 | cytoplasm | - | IDP1 or IDP2 or IDP3 | -
isocitrate dehydrogenase (NADP) (No1) | pmet_r_0659 + 4.7646e-06 prot_P21954 -> 2-oxoglutarate + CO2 + NADPH | cytoplasm | - | IDP1 | -
isoleucine transaminase (arm) | 2-oxoglutarate + L-isoleucine -> pmet_r_0663 | cytoplasm | - | BAT1 or BAT2 | -
isoleucine transaminase (No1) | 2.584e-07 prot_P38891 + pmet_r_0663 -> (S)-3-methyl-2-oxopentanoate + L-glutamate | cytoplasm | - | BAT1 | -
isoleucine transaminase (reversible) (arm) | (S)-3-methyl-2-oxopentanoate + L-glutamate -> pmet_r_0663_REV | cytoplasm | - | BAT1 or BAT2 | -
isoleucine transaminase (reversible) (No1) | 2.584e-07 prot_P38891 + pmet_r_0663_REV -> 2-oxoglutarate + L-isoleucine | cytoplasm | - | BAT1 | -
L-erythro-4-hydroxyglutamate:2-oxoglutarate aminotransferase (No1) | 2-oxoglutarate + erythro-4-hydroxy-L-glutamic acid + 8.6266e-07 prot_P23542 -> 4-hydroxy-2-oxoglutarate + L-glutamate | cytoplasm | - | AAT2 | -
glutamine synthetase (No1) | ammonium + ATP + L-glutamate + 3.9124e-05 prot_P32288 -> ADP + H+ + L-glutamine + phosphate | cytoplasm | - | GLN1 | -
anthranilate synthase (No1) | chorismate + L-glutamine + 0.00047893 prot_P00899 + 0.00047893 prot_P00937 -> anthranilate + H+ + L-glutamate + pyruvate | cytoplasm | - | TRP2 and TRP3 | -
anthranilate phosphoribosyltransferase (No1) | anthranilate + PRPP + 9.5785e-05 prot_P07285 -> diphosphate + N-(5-phospho-beta-D-ribosyl)anthranilate | cytoplasm | - | TRP4 | -
phosphoribosylanthranilate isomerase (No1) | N-(5-phospho-beta-D-ribosyl)anthranilate + 4.0258e-06 prot_P00912 -> 1-(2-carboxyphenylamino)-1-deoxy-D-ribulose 5-phosphate | cytoplasm | - | TRP1 | -
indole-3-glycerol-phosphate synthase (No1) | 1-(2-carboxyphenylamino)-1-deoxy-D-ribulose 5-phosphate + H+ + 2.5025e-05 prot_P00937 -> 1-C-(indol-3-yl)glycerol 3-phosphate + CO2 + H2O | cytoplasm | - | TRP3 | -
tryptophan synthase (indoleglycerol phosphate) (No1) | 1-C-(indol-3-yl)glycerol 3-phosphate + L-serine + 0.012456 prot_P00931 -> glyceraldehyde 3-phosphate + H2O + L-tryptophan | cytoplasm | - | TRP5 | -
glyceraldehyde-3-phosphate dehydrogenase (arm) | glyceraldehyde 3-phosphate + NAD + phosphate -> pmet_r_0486 | cytoplasm | - | TDH3 or TDH1 or TDH2 | -
glyceraldehyde-3-phosphate dehydrogenase (No1) | pmet_r_0486 + 9.5785e-06 prot_P00359 -> 1,3-bisphospho-D-glycerate + H+ + NADH | cytoplasm | - | TDH3 | -
diphosphoglyceromutase (No1) | 1,3-bisphospho-D-glycerate + 5.2411e-07 prot_P00950 -> 2,3-bisphospho-D-glyceric acid + H+ | cytoplasm | - | GPM1 | -
diphosphoglyceromutase (reversible) (No1) | 2,3-bisphospho-D-glyceric acid + H+ + 5.2411e-07 prot_P00950 -> 1,3-bisphospho-D-glycerate | cytoplasm | - | GPM1 | -
phosphoglycerate kinase (No1) | 1,3-bisphospho-D-glycerate + ADP + 2.8842e-07 prot_P00560 -> 3-phosphonato-D-glycerate(3-) + ATP | cytoplasm | - | PGK1 | -
phosphoglycerate dehydrogenase (arm) | 3-phosphonato-D-glycerate(3-) + NAD -> pmet_r_0891 | cytoplasm | - | SER3 or SER33 | -
phosphoglycerate dehydrogenase (No1) | pmet_r_0891 + 8.9318e-07 prot_P40054 -> 3-phospho-hydroxypyruvate + H+ + NADH | cytoplasm | - | SER3 | -
phosphoserine transaminase (No1) | 3-phospho-hydroxypyruvate + L-glutamate + 1.225e-05 prot_P33330 -> 2-oxoglutarate + 3-phospho-serine | cytoplasm | - | SER1 | -
leucine transaminase (arm) | 2-oxoglutarate + L-leucine -> pmet_r_0699 | cytoplasm | - | BAT1 or BAT2 | -
leucine transaminase (No1) | 3.0933e-07 prot_P38891 + pmet_r_0699 -> 4-methyl-2-oxopentanoate + L-glutamate | cytoplasm | - | BAT1 | -
leucine transaminase (reversible) (arm) | 4-methyl-2-oxopentanoate + L-glutamate -> pmet_r_0699_REV | cytoplasm | - | BAT1 or BAT2 | -
leucine transaminase (reversible) (No1) | 2.584e-07 prot_P38891 + pmet_r_0699_REV -> 2-oxoglutarate + L-leucine | cytoplasm | - | BAT1 | -
phenylalanine transaminase (No1) | 2-oxoglutarate + L-phenylalanine + 6.3857e-06 prot_P53090 -> keto-phenylpyruvate + L-glutamate | cytoplasm | - | ARO8 | -
phenylalanine transaminase (reversible) (No1) | keto-phenylpyruvate + L-glutamate + 6.3857e-06 prot_P53090 -> 2-oxoglutarate + L-phenylalanine | cytoplasm | - | ARO8 | -
tryptophan transaminase (No1) | 2-oxoglutarate + L-tryptophan + 6.3857e-06 prot_P53090 -> indole-3-pyruvate + L-glutamate | cytoplasm | - | ARO8 | -
histidinol-phosphate transaminase (No1) | 3-(imidazol-4-yl)-2-oxopropyl dihydrogen phosphate + L-glutamate + 0.0060386 prot_P07172 -> 2-oxoglutarate + L-histidinol phosphate | cytoplasm | - | HIS5 | -
valine transaminase (arm) | 2-oxoglutarate + L-valine -> pmet_r_1087 | cytoplasm | - | BAT1 or BAT2 | -
valine transaminase (No1) | 2.2474e-07 prot_P38891 + pmet_r_1087 -> 3-methyl-2-oxobutanoate + L-glutamate | cytoplasm | - | BAT1 | -
2-isopropylmalate synthase (arm) | 3-methyl-2-oxobutanoate + acetyl-CoA + H2O -> pmet_r_0024 | cytoplasm | - | LEU4 or LEU9 | -
2-isopropylmalate synthase (No1) | pmet_r_0024 + 2.0143e-05 prot_P06208 -> 2-isopropylmalate + CoA + H+ | cytoplasm | - | LEU4 | -
2-isopropylmalate hydratase (reversible) (No1) | 2-isopropylmalate + 2.9965e-05 prot_P07264 -> 2-isopropylmaleic acid + H2O | cytoplasm | - | LEU1 | -
2-isopropylmalate hydratase (No1) | 2-isopropylmaleic acid + H2O + 2.9965e-05 prot_P07264 -> 2-isopropylmalate | cytoplasm | - | LEU1 | -
3-isopropylmalate dehydratase (reversible) (No1) | 2-isopropylmaleic acid + H2O + 2.9965e-05 prot_P07264 -> (2R,3S)-3-isopropylmalate | cytoplasm | - | LEU1 | -